Organism: Danio rerio

Inferred computationally, by protein orthology, from the curated human pathway; names of forms and residue numbers follow that pathway's proteins.

Steps:

Step 1: HINT1, SIN3A and HDAC1 bind MITF-M at the BCL2 promoter
Inputs: MITF-M:BCL2 gene + HDAC1 + sin3aa + HINT1 dimer
Outputs: HDAC1:SIN3A:HINT1:MITF-M:BCL2 gene
Location: nucleoplasm
Where:
  MITF-M:BCL2 gene = complex of Ghost homologue of BCL2 gene, MITF-M dimer
  MITF-M dimer = complex of 2 mitfa(1-419)
  HINT1 dimer = complex of 2 HINT1
  HDAC1:SIN3A:HINT1:MITF-M:BCL2 gene = complex of Ghost homologue of BCL2 gene, MITF-M dimer, HDAC1, sin3aa, HINT1 dimer
Evidence (PubMed): 22647378, 25142731

Members (4): hdac1, hint1, mitfa, sin3aa

Pathway: Regulation of MITF-M-dependent genes involved in apoptosis
Reactome R-DRE-9824594

Part of: MITF-M-dependent gene expression

Evidence (PubMed): 9510032, 12086670, 8343963, 19995375, 9199364, 20550935, 18451137, 21258399